Tyrosine metabolism - Duncaniella dubosii
KEGG pathway ddb00350
Organism: Duncaniella dubosii (Prokaryotes > Bacteria > Bacteroidota > Duncaniella)
Projected from a reference pathway through KEGG orthologs, so not all of it need apply to this organism.
Class: Metabolism > Amino acid metabolism

[Reactions]
* L-Tyrosine <=> 3-(4-Hydroxyphenyl)pyruvate. L-Tyrosine + 2-Oxoglutarate <=> 3-(4-Hydroxyphenyl)pyruvate + L-Glutamate (R00734, EC 2.6.1.9). Catalysed by histidinol-phosphate aminotransferase: hisC (E7747_11440).
* 3,4-Dihydroxyphenylethyleneglycol <=> 3,4-Dihydroxymandelaldehyde. 3,4-Dihydroxyphenylethyleneglycol + NAD+ <=> 3,4-Dihydroxymandelaldehyde + NADH + H+ (R04880, EC 1.1.1.1). Catalysed by alcohol dehydrogenase: E7747_15670.
